Organism: Avibacterium volantium. Proteins placed by automatic annotation (unreviewed entries).

Sub-pathway: chorismate from D-erythrose 4-phosphate and phosphoenolpyruvate
Step 1 of 7: 3-deoxy-7-phosphoheptulonate synthase (EC 2.5.1.54). Genes: aroF (NCTC3438_01406, A0A447SRE3), aroG (NCTC3438_01556, A0A447SRT2)
  D-erythrose 4-phosphate + phosphoenolpyruvate + H2O = 7-phospho-2-dehydro-3-deoxy-D-arabino-heptonate + phosphate [RHEA:14717]
Step 2 of 7: 3-dehydroquinate synthase (EC 4.2.3.4). Genes: aroB (NCTC3438_02140, A0A3S4H0S8)
  7-phospho-2-dehydro-3-deoxy-D-arabino-heptonate = 3-dehydroquinate + phosphate [RHEA:21968]
Step 3 of 7: 3-dehydroquinate dehydratase (EC 4.2.1.10). Genes: aroQ (NCTC3438_00052, A0A3S5DJ48)
  3-dehydroquinate = 3-dehydroshikimate + H2O [RHEA:21096]
Step 4 of 7: shikimate dehydrogenase (NADP(+)) (EC 1.1.1.25). Genes: aroE (NCTC3438_00381, A0A447SNG9)
  shikimate + NADP(+) = 3-dehydroshikimate + NADPH + H(+) [RHEA:17737]
Step 5 of 7: shikimate kinase (EC 2.7.1.71). Genes: aroK (NCTC3438_02139, A0A447STN6)
  shikimate + ATP = 3-phosphoshikimate + ADP + H(+) [RHEA:13121]
Step 6 of 7: 3-phosphoshikimate 1-carboxyvinyltransferase (EC 2.5.1.19). Genes: aroA (NCTC3438_01888, A0A447SSW9)
  3-phosphoshikimate + phosphoenolpyruvate = 5-O-(1-carboxyvinyl)-3-phosphoshikimate + phosphate [RHEA:21256]
Step 7 of 7: chorismate synthase (EC 4.2.3.5). Genes: aroC (NCTC3438_01129, A0A447SQP7)
  5-O-(1-carboxyvinyl)-3-phosphoshikimate = chorismate + phosphate [RHEA:21020]

Pathway: chorismate biosynthesis (metabolic intermediate biosynthesis) in Avibacterium volantium.
